One subsystem of 16bestgem Pythium ultimum, a genome-scale metabolic model of Globisporangium ultimum: 3 reactions and 5 genes.

1. 1-Deoxy-D-xylulose-5-phosphate pyruvate-lyase (carboxylating)
   H+ + pyruvate + D-glyceraldehyde 3-phosphate -> 1-deoxy-D-xylulose 5-phosphate + CO2  (cytosol)
   Genes: PYU1_T006364

2. Pyridoxine 5-phosphate:oxygen oxidoreductase (deaminating)
   dioxygen + pyridoxine 5'-phosphate -> hydrogen peroxide + pyridoxal 5'-phosphate  (cytosol)
   Genes: (PYU1_T003448) or (PYU1_T006371)

3. 3-O-phospho-L-serine:2-oxoglutarate aminotransferase
   4-phosphooxy-L-threonine + 2-oxoglutarate <-> L-glutamate + (3R)-3-hydroxy-2-oxo-4 phosphooxybutanoate  (cytosol)
   Genes: (PYU1_T014611) or (PYU1_T012770)

Genes: PYU1_T006364, PYU1_T003448, PYU1_T006371, PYU1_T014611, PYU1_T012770

Subsystem: pyridoxal 5'-phosphate biosynthesis I